Purine nucleoside salvage in Nitratireductor arenosus

Class: Purine metabolism. Proteins placed by automatic annotation (unreviewed entries).

Other members. Genes: GN330_12715 (A0A844QFP5)
